# Lipid metabolism > lipid degradation > fatty acid degradation > core beta-oxidation > acyl CoA oxidase (ACX)

Organism: Triticum turgidum
Source: MapMan bin assignment (PLAZA 5.0)

Genes assigned to this bin (8):
TRITD7Av1G181270 TRITD7Bv1G055310 TRITD1Bv1G055100 TRITD7Bv1G016030 TRITD7Av1G042290 TRITD1Av1G046980 TRITD7Av1G080340 TRITD7Bv1G142090

Identifier: 5.7.3.2.1
Parent bin: Lipid metabolism > lipid degradation > fatty acid degradation > core beta-oxidation
